# Amino acid metabolism > biosynthesis > pyruvate family > pyruvate-derived amino acids > leucine > 2-isopropylmalate synthase

Organism: Digitaria exilis
Source: MapMan bin assignment (PLAZA 5.0)

Genes assigned to this bin (3):
- Dexi8A01G0002520
- Dexi8B01G0002310
- Dexi3A01G0002410

Identifier: 4.1.3.2.5.1
Parent bin: Amino acid metabolism > biosynthesis > pyruvate family > pyruvate-derived amino acids > leucine
